Ribosome - Niveibacterium microcysteis
KEGG pathway niv03010
Organism: Niveibacterium microcysteis (Prokaryotes > Bacteria > Betaproteobacteria > Niveibacterium)
Derived from the reference map by orthology, which does not show that the pathway is active here.
Class: Genetic Information Processing > Translation

Genes:
  JY500_04310: 16S ribosomal RNA [K01977]
  JY500_04335: 16S ribosomal RNA [K01977]
  JY500_07230: 16S ribosomal RNA [K01977]
  JY500_07255: 16S ribosomal RNA [K01977]
  JY500_22000: 16S ribosomal RNA [K01977]
  JY500_04325: 23S ribosomal RNA [K01980]
  JY500_04350: 23S ribosomal RNA [K01980]
  JY500_07245: 23S ribosomal RNA [K01980]
  JY500_07270: 23S ribosomal RNA [K01980]
  JY500_21985: 23S ribosomal RNA [K01980]
  rrf (JY500_04330): 5S ribosomal RNA [K01985]
  rrf (JY500_04355): 5S ribosomal RNA [K01985]
  rrf (JY500_07250): 5S ribosomal RNA [K01985]
  rrf (JY500_07275): 5S ribosomal RNA [K01985]
  rrf (JY500_21980): 5S ribosomal RNA [K01985]
  rpsA (JY500_08140): 30S ribosomal protein S1 [K02945]
  rpsB (JY500_11425): 30S ribosomal protein S2 [K02967]
  rpsC (JY500_03385): 30S ribosomal protein S3 [K02982]
  rpsD (JY500_03480): 30S ribosomal protein S4 [K02986]
  rpsD (JY500_08325): 30S ribosomal protein S4 [K02986]
  rpsE (JY500_03440): 30S ribosomal protein S5 [K02988]
  rpsF (JY500_15465): 30S ribosomal protein S6 [K02990]
  rpsG (JY500_03335): 30S ribosomal protein S7 [K02992]
  rpsH (JY500_03425): 30S ribosomal protein S8 [K02994]
  rpsI (JY500_06780): 30S ribosomal protein S9 [K02996]
  rpsJ (JY500_03350): 30S ribosomal protein S10 [K02946]
  rpsK (JY500_03475): 30S ribosomal protein S11 [K02948]
  rpsL (JY500_03330): 30S ribosomal protein S12 [K02950]
  rpsM (JY500_03470): 30S ribosomal protein S13 [K02952]
  rpsN (JY500_03420): 30S ribosomal protein S14 [K02954]
  rpsO (JY500_04295): 30S ribosomal protein S15 [K02956]
  rpsO (JY500_22015): 30S ribosomal protein S15 [K02956]
  rpsP (JY500_06885): 30S ribosomal protein S16 [K02959]
  rpsQ (JY500_03400): 30S ribosomal protein S17 [K02961]
  rpsR (JY500_15455): 30S ribosomal protein S18 [K02963]
  rpsS (JY500_03375): 30S ribosomal protein S19 [K02965]
  rpsT (JY500_07465): 30S ribosomal protein S20 [K02968]
  JY500_17370: 30S ribosomal protein S21 [K02970]
  rplA (JY500_03305): 50S ribosomal protein L1 [K02863]
  rplB (JY500_03370): 50S ribosomal protein L2 [K02886]
  rplC (JY500_03355): 50S ribosomal protein L3 [K02906]
  rplD (JY500_03360): 50S ribosomal protein L4 [K02926]
  rplE (JY500_03415): 50S ribosomal protein L5 [K02931]
  rplF (JY500_03430): 50S ribosomal protein L6 [K02933]
  JY500_15450: 50S ribosomal protein L9 [K02939]
  rplJ (JY500_03310): 50S ribosomal protein L10 [K02864]
  rplK (JY500_03300): 50S ribosomal protein L11 [K02867]
  rplL (JY500_03315): 50S ribosomal protein L7/L12 [K02935]
  rplM (JY500_06775): 50S ribosomal protein L13 [K02871]
  rplN (JY500_03405): 50S ribosomal protein L14 [K02874]
  rplO (JY500_03450): 50S ribosomal protein L15 [K02876]
  rplP (JY500_03390): 50S ribosomal protein L16 [K02878]
  rplQ (JY500_03490): 50S ribosomal protein L17 [K02879]
  rplR (JY500_03435): 50S ribosomal protein L18 [K02881]
  rplS (JY500_06900): 50S ribosomal protein L19 [K02884]
  rplT (JY500_08205): 50S ribosomal protein L20 [K02887]
  rplU (JY500_15425): 50S ribosomal protein L21 [K02888]
  rplV (JY500_03380): 50S ribosomal protein L22 [K02890]
  rplW (JY500_03365): 50S ribosomal protein L23 [K02892]
  rplX (JY500_03410): 50S ribosomal protein L24 [K02895]
  JY500_03030: 50S ribosomal protein L25/general stress protein Ctc [K02897]
  rpmA (JY500_15430): 50S ribosomal protein L27 [K02899]
  rpmB (JY500_14045): 50S ribosomal protein L28 [K02902]
  rpmC (JY500_03395): 50S ribosomal protein L29 [K02904]
  rpmD (JY500_03445): 50S ribosomal protein L30 [K02907]
  rpmE (JY500_15025): 50S ribosomal protein L31 [K02909]
  rpmF (JY500_14955): 50S ribosomal protein L32 [K02911]
  rpmG (JY500_14050): 50S ribosomal protein L33 [K02913]
  rpmH (JY500_21925): 50S ribosomal protein L34 [K02914]
  rpmI (JY500_08200): 50S ribosomal protein L35 [K02916]
  rpmJ (JY500_03465): 50S ribosomal protein L36 [K02919]
